Organism: Lineolata rhizophorae. Proteins placed by automatic annotation (unreviewed entries).

Sub-pathway: chorismate from D-erythrose 4-phosphate and phosphoenolpyruvate
Step 1 of 7: 3-deoxy-7-phosphoheptulonate synthase (EC 2.5.1.54). Genes: BDY21DRAFT_353371 (A0A6A6NSI6)
  D-erythrose 4-phosphate + phosphoenolpyruvate + H2O = 7-phospho-2-dehydro-3-deoxy-D-arabino-heptonate + phosphate [RHEA:14717]
Step 6 of 7: 3-phosphoshikimate 1-carboxyvinyltransferase (EC 2.5.1.19); 3-dehydroquinate synthase (EC 4.2.3.4); 3-dehydroquinate dehydratase (EC 4.2.1.10); shikimate dehydrogenase (NADP(+)) (EC 1.1.1.25); shikimate kinase (EC 2.7.1.71). Genes: BDY21DRAFT_370828 (A0A6A6P4E9)
  3-phosphoshikimate + phosphoenolpyruvate = 5-O-(1-carboxyvinyl)-3-phosphoshikimate + phosphate [RHEA:21256]
  7-phospho-2-dehydro-3-deoxy-D-arabino-heptonate = 3-dehydroquinate + phosphate [RHEA:21968]
  3-dehydroquinate = 3-dehydroshikimate + H2O [RHEA:21096]
  shikimate + NADP(+) = 3-dehydroshikimate + NADPH + H(+) [RHEA:17737]
  shikimate + ATP = 3-phosphoshikimate + ADP + H(+) [RHEA:13121]
Step 7 of 7: chorismate synthase (EC 4.2.3.5). Genes: BDY21DRAFT_333099 (A0A6A6PE97)
  5-O-(1-carboxyvinyl)-3-phosphoshikimate = chorismate + phosphate [RHEA:21020]

Pathway: chorismate biosynthesis (metabolic intermediate biosynthesis) in Lineolata rhizophorae.
